Carbohydrate metabolism > sucrose metabolism > triose-phosphate translocation
Cucumis sativus L., MapMan bin assignment (PLAZA 5.0)

Identifier: 3.1.1
Parent bin: Carbohydrate metabolism > sucrose metabolism
Child terms with annotated genes: Carbohydrate metabolism > sucrose metabolism > triose-phosphate translocation > triose phosphate:phosphate translocator (1)

Carbohydrate metabolism > sucrose metabolism > triose-phosphate translocation > triose phosphate:phosphate translocator (1):
CsaV3_5G033270
